# External stimuli response > symbiont > symbiosis signalling pathway > NSP1-NSP2 nodulation initiation complex > component NSP2

Organism: Cucumis sativus L.
Source: MapMan bin assignment (PLAZA 5.0)

Genes assigned to this bin (1):
- CsaV3_6G003620

Identifier: 26.10.1.6.2
Parent bin: External stimuli response > symbiont > symbiosis signalling pathway > NSP1-NSP2 nodulation initiation complex
